Cytoskeleton organisation > microtubular network > microtubule Tubulin heterodimer formation > Augmin gamma-Tubulin Ring Complex recruiting complex
Vanilla planifolia, MapMan bin assignment (PLAZA 5.0)

Identifier: 20.1.2.2
Parent bin: Cytoskeleton organisation > microtubular network > microtubule Tubulin heterodimer formation
Child terms with annotated genes: Cytoskeleton organisation > microtubular network > microtubule Tubulin heterodimer formation > Augmin gamma-Tubulin Ring Complex recruiting complex > component AUG1 (1); Cytoskeleton organisation > microtubular network > microtubule Tubulin heterodimer formation > Augmin gamma-Tubulin Ring Complex recruiting complex > accessory component GIP1 (1); Cytoskeleton organisation > microtubular network > microtubule Tubulin heterodimer formation > Augmin gamma-Tubulin Ring Complex recruiting complex > component AUG2 (2); Cytoskeleton organisation > microtubular network > microtubule Tubulin heterodimer formation > Augmin gamma-Tubulin Ring Complex recruiting complex > component AUG3 (1); Cytoskeleton organisation > microtubular network > microtubule Tubulin heterodimer formation > Augmin gamma-Tubulin Ring Complex recruiting complex > component AUG4 (1); Cytoskeleton organisation > microtubular network > microtubule Tubulin heterodimer formation > Augmin gamma-Tubulin Ring Complex recruiting complex > component AUG5 (1); Cytoskeleton organisation > microtubular network > microtubule Tubulin heterodimer formation > Augmin gamma-Tubulin Ring Complex recruiting complex > component AUG6 (1); Cytoskeleton organisation > microtubular network > microtubule Tubulin heterodimer formation > Augmin gamma-Tubulin Ring Complex recruiting complex > component AUG7 (1)

Cytoskeleton organisation > microtubular network > microtubule Tubulin heterodimer formation > Augmin gamma-Tubulin Ring Complex recruiting complex > component AUG1 (1):
- HPP92_018983

Cytoskeleton organisation > microtubular network > microtubule Tubulin heterodimer formation > Augmin gamma-Tubulin Ring Complex recruiting complex > accessory component GIP1 (1):
- HPP92_018529

Cytoskeleton organisation > microtubular network > microtubule Tubulin heterodimer formation > Augmin gamma-Tubulin Ring Complex recruiting complex > component AUG2 (2):
- HPP92_013545
- HPP92_013592

Cytoskeleton organisation > microtubular network > microtubule Tubulin heterodimer formation > Augmin gamma-Tubulin Ring Complex recruiting complex > component AUG3 (1):
HPP92_017515

Cytoskeleton organisation > microtubular network > microtubule Tubulin heterodimer formation > Augmin gamma-Tubulin Ring Complex recruiting complex > component AUG4 (1):
- HPP92_010410

Cytoskeleton organisation > microtubular network > microtubule Tubulin heterodimer formation > Augmin gamma-Tubulin Ring Complex recruiting complex > component AUG5 (1):
- HPP92_025879

Cytoskeleton organisation > microtubular network > microtubule Tubulin heterodimer formation > Augmin gamma-Tubulin Ring Complex recruiting complex > component AUG6 (1):
- HPP92_006269

Cytoskeleton organisation > microtubular network > microtubule Tubulin heterodimer formation > Augmin gamma-Tubulin Ring Complex recruiting complex > component AUG7 (1):
HPP92_018030
